Heme O biosynthesis in Oleiagrimonas soli

Class: Porphyrin-containing compound metabolism. Proteins placed by automatic annotation (unreviewed entries).

Sub-pathway: heme O from protoheme
Step 1 of 1: heme o synthase (EC 2.5.1.141). Genes: cyoE (LF63_0114015, A0A099CSQ2)
  heme b + (2E,6E)-farnesyl diphosphate + H2O = Fe(II)-heme o + diphosphate [RHEA:28070]
